Riboflavin biosynthesis in Streptomyces griseomycini

Class: Cofactor biosynthesis. Proteins placed by automatic annotation (unreviewed entries).

Sub-pathway: 2-hydroxy-3-oxobutyl phosphate from D-ribulose 5-phosphate
Step 1 of 1: 3,4-dihydroxy-2-butanone-4-phosphate synthase (EC 4.1.99.12); GTP cyclohydrolase II (EC 3.5.4.25). Genes: ribBA (FHS37_004617, A0A7W7PRG4)
  D-ribulose 5-phosphate = (2S)-2-hydroxy-3-oxobutyl phosphate + formate + H(+) [RHEA:18457]
  GTP + 4 H2O = 2,5-diamino-6-hydroxy-4-(5-phosphoribosylamino)-pyrimidine + formate + 2 phosphate + 3 H(+) [RHEA:23704]

Sub-pathway: 5-amino-6-(D-ribitylamino)uracil from GTP
Step 1 of 4: GTP cyclohydrolase II (EC 3.5.4.25). Genes: ribA (FHS37_005848, A0A7W7PUX8)
  GTP + 4 H2O = 2,5-diamino-6-hydroxy-4-(5-phosphoribosylamino)-pyrimidine + formate + 2 phosphate + 3 H(+) [RHEA:23704]
Step 2 of 4: diaminohydroxyphosphoribosylaminopyrimidine deaminase (EC 3.5.4.26); 5-amino-6-(5-phosphoribosylamino)uracil reductase (EC 1.1.1.193). Genes: FHS37_001800 (A0A7W7LWH7)
  2,5-diamino-6-hydroxy-4-(5-phosphoribosylamino)-pyrimidine + H2O + H(+) = 5-amino-6-(5-phospho-D-ribosylamino)uracil + NH4(+) [RHEA:21868]
  5-amino-6-(5-phospho-D-ribitylamino)uracil + NADP(+) = 5-amino-6-(5-phospho-D-ribosylamino)uracil + NADPH + H(+) [RHEA:17845]

Sub-pathway: riboflavin from 2-hydroxy-3-oxobutyl phosphate and 5-amino-6-(D-ribitylamino)uracil
Step 1 of 2: 6,7-dimethyl-8-ribityllumazine synthase (EC 2.5.1.78). Genes: ribH (FHS37_004616, A0A7W7PSR0)
  (2S)-2-hydroxy-3-oxobutyl phosphate + 5-amino-6-(D-ribitylamino)uracil = 6,7-dimethyl-8-(1-D-ribityl)lumazine + phosphate + 2 H2O + H(+) [RHEA:26152]
